MapMan bin: RNA processing > organelle machinery > pre-mRNA splicing > plastidial RNA splicing > group-II intron splicing > ribonuclease (RNC1)
Species: Actinidia chinensis
Database: MapMan bin assignment (PLAZA 5.0)
Identifier: 16.11.4.1.1.2
Parent bin: RNA processing > organelle machinery > pre-mRNA splicing > plastidial RNA splicing > group-II intron splicing

Genes assigned to this bin (1):
- Actinidia36442
